EMBL GEMs Microbacterium oxydans: Tyrosine metabolism
Organism: Microbacterium oxydans
3 reactions and 2 genes.
The model file names no subsystems; reactions are grouped by the subsystem or pathway that their identifiers have in BiGG, VMH, KEGG or MetaCyc, so a group may be only a fragment of its pathway.

- 5-Carboxymethyl-2-hydroxymuconate -> 5-Carboxy-2-oxohept-3-enedioate in the cytosol. 5 carboxymethyl 2 hydroxymuconate delta isomerase (EC 5.3.3.10), no gene assigned.
- 2-Hydroxyhepta-2-4-dienedioate <-> 2-Oxohept-3-ene-1,7-dioate in the cytosol. 2-hydroxyhepta-2,4-diene-1,7-dioate isomerase, encoded by WP_091027422.1.
- H2O + 2-Oxohept-3-ene-1,7-dioate -> 2,4-Dihydroxyhept-2-enedioate in the cytosol. 2-oxo-hept-3-ene-1,7-dioate hydratase (EC 4.2.1.-), encoded by WP_091034677.1.